MapMan bin: External stimuli response > virus > tobamovirus multiplication > small GTPase (ARL8)
Species: Oropetium thomaeum
Database: MapMan bin assignment (PLAZA 5.0)
Identifier: 26.11.2.4
Parent bin: External stimuli response > virus > tobamovirus multiplication

Genes assigned to this bin (2):
- Ot_Chr4_g00412
- Ot_Chr1_gn31460
